Organism: Arachnia propionica. Proteins placed by automatic annotation (unreviewed entries).

Sub-pathway: AMP from ADP
Step 1 of 1: adenylate kinase (EC 2.7.4.3). Genes: adk (NCTC12967_02159, A0A3S4W7X3)
  AMP + ATP = 2 ADP [RHEA:12973]

Sub-pathway: AMP from adenine
Step 1 of 1: adenine phosphoribosyltransferase (EC 2.4.2.7). Genes: apt (NCTC12967_01605, A0A3N4DIN3)
  AMP + diphosphate = 5-phospho-alpha-D-ribose 1-diphosphate + adenine [RHEA:16609]

Pathway: AMP biosynthesis via salvage pathway (purine metabolism) in Arachnia propionica.
